Pathway: Integrated stress response (ISR) signaling pathway - Mycolicibacillus parakoreensis
KEGG pathway mpak04156
Organism: Mycolicibacillus parakoreensis (Prokaryotes > Bacteria > Actinomycetota > Mycolicibacillus)
Genes are placed on KEGG's reference pathway by orthology. The organism may not use every step.
Only part of this genome's gene assignments is listed here.
Class: Cellular Processes > Cell growth and death

[Genes]
* dnaK (MIU77_17065): molecular chaperone DnaK [K04043]
* groL (MIU77_14640): chaperonin GroEL [K04077; EC 5.6.1.7]
* groL (MIU77_16375): chaperonin GroEL [K04077; EC 5.6.1.7]
* htpG (MIU77_06435): molecular chaperone HtpG [K04079]
